# Phytohormone action > cytokinin > conjugation and degradation

Organism: Aegilops tauschii
Source: MapMan bin assignment (PLAZA 5.0)

Phytohormone action > cytokinin > conjugation and degradation > UDP-dependent glycosyl transferase (8):
- AET2Gv20910000
- AET2Gv20256300
- AET2Gv21049700
- AET2Gv20909100
- AET2Gv20909000
- AET2Gv20255900
- AET2Gv20909400
- AET7Gv21146500

Phytohormone action > cytokinin > conjugation and degradation > cytokinin dehydrogenase (13):
AET0Gv20101800, AET1Gv20411800, AET2Gv20845100, AET3Gv20239800, AET3Gv20308400, AET3Gv20308800, AET3Gv20309400, AET3Gv20726300, AET3Gv21099500, AET6Gv20463200, AET6Gv20463300, AET7Gv20892900, AET7Gv21297400

Identifier: 11.4.3
Parent bin: Phytohormone action > cytokinin
Child terms with annotated genes: Phytohormone action > cytokinin > conjugation and degradation > UDP-dependent glycosyl transferase (8); Phytohormone action > cytokinin > conjugation and degradation > cytokinin dehydrogenase (13)
